A KEGG organism pathway
Organism: Achromobacter sp. B7 (Prokaryotes > Bacteria > Betaproteobacteria > Achromobacter)
Projected from a reference pathway through KEGG orthologs, so not all of it need apply to this organism.

[Reactions]
- di-trans,poly-cis-Undecaprenyl diphosphate => di-trans,poly-cis-Undecaprenyl phosphate. di-trans,poly-cis-Undecaprenyl diphosphate + H2O <=> di-trans,poly-cis-Undecaprenyl phosphate + Orthophosphate (R05627, EC 3.6.1.27). Catalysed by undecaprenyl-diphosphatase: DVB37_18480; undecaprenyl-diphosphatase: DVB37_22090.
- D-Alanine + (DAG)1 (Glc)2 (GlcNAc)1 (Gro)2 (*)1 (P)2 => (Ala)1 (DAG)1 (Glc)2 (GlcNAc)1 (Gro)2 (*)1 (P)2. ATP + D-Alanine + G13185 <=> AMP + Diphosphate + G13186 (R12812, EC 6.1.1.13). Catalysed by D-alanine--poly(phosphoribitol) ligase subunit 1: DVB37_02675; membrane protein involved in D-alanine export: DVB37_02670; D-alanine transfer protein: DVB37_02660, DVB37_21560; D-alanine--poly(phosphoribitol) ligase subunit 2: DVB37_02655.
- D-Alanine + (DAG)1 (Gal)2 (Glc)1 (Gro)2 (*)1 (P)2 => (Ala)1 (DAG)1 (Gal)2 (Glc)1 (Gro)2 (*)1 (P)2. ATP + D-Alanine + G13192 <=> AMP + Diphosphate + G13193 (R12904, EC 6.1.1.13). Catalysed by D-alanine--poly(phosphoribitol) ligase subunit 1: DVB37_02675; membrane protein involved in D-alanine export: DVB37_02670; D-alanine transfer protein: DVB37_02660, DVB37_21560; D-alanine--poly(phosphoribitol) ligase subunit 2: DVB37_02655.
- D-Alanine + alpha-Glycosylated WTA => (Ala)1 (Glc)1 (GlcNAc)1 (Gro)2 (ManNAc)1 (*)1 (P)2 (PP-Und)1. ATP + D-Alanine + alpha-Glycosylated WTA <=> AMP + Diphosphate + G13180 (R12863, EC 6.1.1.13). Catalysed by D-alanine--poly(phosphoribitol) ligase subunit 1: DVB37_02675; membrane protein involved in D-alanine export: DVB37_02670; D-alanine transfer protein: DVB37_02660, DVB37_21560; D-alanine--poly(phosphoribitol) ligase subunit 2: DVB37_02655.
- D-Alanine + beta-Glycosylated WTA => (Ala)1 (Glc)1 (GlcNAc)1 (Gro)1 (ManNAc)1 (Rib-ol)2 (*)1 (P)3 (PP-Und)1. ATP + D-Alanine + beta-Glycosylated WTA <=> AMP + Diphosphate + G13171 (R12867, EC 6.1.1.13). Catalysed by D-alanine--poly(phosphoribitol) ligase subunit 1: DVB37_02675; membrane protein involved in D-alanine export: DVB37_02670; D-alanine transfer protein: DVB37_02660, DVB37_21560; D-alanine--poly(phosphoribitol) ligase subunit 2: DVB37_02655.
- D-Alanine + alpha-O-GlcNAcylated WTA => (Ala)1 (GlcNAc)2 (Gro)2 (ManNAc)1 (Rib-ol)1 (*)1 (P)3 (PP-Und)1. ATP + D-Alanine + alpha-O-GlcNAcylated WTA <=> AMP + Diphosphate + G13175 (R12871, EC 6.1.1.13). Catalysed by D-alanine--poly(phosphoribitol) ligase subunit 1: DVB37_02675; membrane protein involved in D-alanine export: DVB37_02670; D-alanine transfer protein: DVB37_02660, DVB37_21560; D-alanine--poly(phosphoribitol) ligase subunit 2: DVB37_02655.
- D-Alanine + beta-O-GlcNAcylated WTA => (Ala)1 (GlcNAc)2 (Gro)2 (ManNAc)1 (Rib-ol)1 (*)1 (P)3 (PP-Und)1. ATP + D-Alanine + beta-O-GlcNAcylated WTA <=> AMP + Diphosphate + G13177 (R12873, EC 6.1.1.13). Catalysed by D-alanine--poly(phosphoribitol) ligase subunit 1: DVB37_02675; membrane protein involved in D-alanine export: DVB37_02670; D-alanine transfer protein: DVB37_02660, DVB37_21560; D-alanine--poly(phosphoribitol) ligase subunit 2: DVB37_02655.
- D-Alanine + (GlcNAc)2 (Gro)2 (ManNAc)1 (Rib-ol)1 (*)1 (P)3 (PP-Und)1 => (Ala)1 (GlcNAc)2 (Gro)2 (ManNAc)1 (Rib-ol)1 (*)1 (P)3 (PP-Und)1. ATP + D-Alanine + G13178 <=> AMP + Diphosphate + G13179 (R12875, EC 6.1.1.13). Catalysed by D-alanine--poly(phosphoribitol) ligase subunit 1: DVB37_02675; membrane protein involved in D-alanine export: DVB37_02670; D-alanine transfer protein: DVB37_02660, DVB37_21560; D-alanine--poly(phosphoribitol) ligase subunit 2: DVB37_02655.

This pathway is Teichoic acid biosynthesis - Achromobacter sp. B7.
KEGG pathway achb00552
Class: Metabolism > Glycan biosynthesis and metabolism
